# Cell wall organisation > cutin and suberin > cuticular lipid formation > omega-hydroxy fatty acyl dehydrogenase

Organism: Gossypium hirsutum
Source: MapMan bin assignment (PLAZA 5.0)

Genes assigned to this bin (4):
- Gohir.A05G135600
- Gohir.A10G058300
- Gohir.D05G137600
- Gohir.D10G060100

Identifier: 21.9.1.4
Parent bin: Cell wall organisation > cutin and suberin > cuticular lipid formation
